A KEGG organism pathway
Organism: Candidatus Ishikawaella capsulata (Prokaryotes > Bacteria > Enterobacteria > Ishikawella)
Genes are placed on KEGG's reference pathway by orthology. The organism may not use every step.

[Reactions]
* Enzyme N6-(dihydrolipoyl)lysine => Enzyme N6-(lipoyl)lysine. Enzyme N6-(dihydrolipoyl)lysine + NAD+ <=> Enzyme N6-(lipoyl)lysine + NADH + H+ (R07618, EC 1.8.1.4). Catalysed by dihydrolipoyl dehydrogenase: lpd (ICMP_384).

Name of this pathway: Valine, leucine and isoleucine degradation - Candidatus Ishikawaella capsulata
KEGG pathway icp00280
Class: Metabolism > Amino acid metabolism
